EMBL GEMs Methylomonas lenta R 45370, a genome-scale metabolic model of Methylomonas lenta R 45370: subsystems with one or two reactions
The model file names no subsystems; reactions are grouped by the subsystem or pathway that their identifiers have in BiGG, VMH, KEGG or MetaCyc, so a group may be only a fragment of its pathway.

Aminosugars metabolism
1. Phosphoacetylglucosamine mutase (ACGAMPM), EC 5.4.2.3
   N-Acetyl-D-glucosamine 6-phosphate ⇌ N-Acetyl-D-glucosamine 1-phosphate  (cytosol)

Fatty Acid Degradation
1. Acyl-CoA dehydrogenase (butanoyl-CoA) (ACOAD1), EC 1.3.99.2
   Crotonoyl-CoA + H+ + NADH → Butanoyl-CoA + NAD+  (cytosol)
   Genes: WP_066978494.1
2. Acyl-CoA dehydrogenase (hexanoyl-CoA) (ACOAD2), EC 1.3.1.44
   H+ + Trans-Hex-2-enoyl-CoA + NADH → Hexanoyl-CoA (n-C6:0CoA) + NAD+  (cytosol)
   Genes: WP_066978494.1

Nucleotides and nucleic acids
1. Deoxycytidine kinase (ADADir), EC 2.7.1.145, 2.7.1.213, 2.7.1.74
   ATP + Deoxycytidine → ADP + DCMP + H+  (cytosol)

Purine synthesis
1. Adenosine kinase (ADNK3)
   Adenosine + GTP → AMP + GDP + H+  (cytosol)
   Genes: WP_066986184.1
2. Adenosine kinase (ADNK4)
   Adenosine + DGTP → AMP + DGDP + H+  (cytosol)
   Genes: WP_066986184.1

Coenzymes and prosthetic groups
1. 4 amino 5 hydroxymethyl 2 methylpyrimidine synthetase (AHMMPS_1)
   5-amino-1-(5-phospho-D-ribosyl)imidazole + H2O → 4-Amino-5-hydroxymethyl-2-methylpyrimidine + Glycolaldehyde + 0.5 O2 + Phosphate  (cytosol)
   Genes: WP_066981075.1

IMP Biosynthesis
1. Phosphoribosylaminoimidazole carboxylase (AIRCr), EC 4.1.1.21
   5-amino-1-(5-phospho-D-ribosyl)imidazole + CO2 ⇌ 5-amino-1-(5-phospho-D-ribosyl)imidazole-4-carboxylate + H+  (cytosol)
   Genes: WP_066982684.1 and WP_066982687.1

TCA cycle
1. Pyruvate dehydrogenase (dihydrolipoamide dehydrogenase) reversible (PDHcr), EC 1.8.1.4
   NAD+ + Dihydrolipoamide → H+ + NADH + Lipoamide  (cytosol)
2. Oxoglutarate dehydrogenase (lipoamide) (AKGDa), EC 1.2.4.2
   2-Oxoglutarate + H+ + Lipoamide ⇌ CO2 + S Succinyldihydrolipoamide  (cytosol)
   Genes: WP_066977694.1

Stickland Reaction
1. D-alanine transaminase (ALATA_D), EC 2.6.1.21
   2-Oxoglutarate + D-Alanine ⇌ D-Glutamate + Pyruvate  (cytosol)
   Genes: WP_066986289.1

Sulfur metabolism
1. Adenosine 5'-phosphosulfate reductase; (APSR), EC 1.8.4.10
   Adenosine 5'-phosphosulfate + Reduced thioredoxin → AMP + 2 H+ + Sulfite + Oxidized thioredoxin  (cytosol)
   Genes: WP_066981362.1

Alternate Carbon and Nitrogen source, Amines and Polyamines Metabolism
1. Betaine-aldehyde dehydrogenase (BETALDHy), EC 1.2.1.8
   Betaine aldehyde + H2O + NADP+ → Glycine betaine + 2 H+ + NADPH  (cytosol)
   Genes: WP_066977422.1
2. CHOLINE-SULFATASE-RXN (CHOLSH), EC 3.1.6.6
   H2O + Choline sulfate → Choline + H+ + Sulfate  (cytosol)
   Genes: WP_083960469.1

Starch and sucrose metabolism
1. Beta-glucosidase (BGLA), EC 3.2.1.74
   H2O + Cellobiose → 2 D-Glucose  (cytosol)
   Genes: WP_066979480.1
2. Alpha glucosidase (MALT), EC 3.2.1.20
   H2O + Maltose → 2 D-Glucose  (cytosol)
   Genes: WP_066979867.1

Cellulose Metabolism
1. Cellobiose phosphorylase (CEPA), EC 2.4.1.20
   Phosphate + Cellobiose ⇌ D-Glucose 1-phosphate + D-Glucose  (cytosol)
   Genes: WP_066977031.1

Other Amino Acid Metabolism
1. Choline dehydrogenase (CHOLD), EC 1.1.1.1
   Choline + NAD+ → Betaine aldehyde + H+ + NADH  (cytosol)
2. D amino acid oxidase (DALAOX), EC 1.4.3.3
   D-Alanine + H2O + O2 → Hydrogen peroxide + Ammonium + Pyruvate  (cytosol)
   Genes: WP_066981449.1

Transport, ABC system
1. Choline sulfate ABC transporter (CHOLSabc)
   ATP [cytosol] + H2O [cytosol] + Choline sulfate [periplasm] → ADP [cytosol] + H+ [cytosol] + Phosphate [cytosol] + Choline sulfate [cytosol]

Pyrimidine metabolism
1. DCTP deaminase (DCTPD2), EC 3.5.4.13
   CTP + H+ + H2O → Ammonium + UTP  (cytosol)
   Genes: WP_066979643.1
2. Nucleoside-triphosphatase (UTP) (NTP7), EC 3.6.1.5
   H2O + UTP → H+ + Phosphate + UDP  (cytosol)
   Genes: WP_083960683.1

Riboflavin metabolism
1. GTP cyclohydrolase II (GTPCII)
   GTP + 3 H2O → Formate + 2 H+ + Diphosphate + 2 5 Diamino 6 hydroxy 4 5 phosphoribosylamino pyrimidine  (cytosol)
   Genes: WP_066983313.1 or WP_066985154.1
2. Diaminohydroxyphosphoribosylaminopyrimidine deaminase (DHPPDA)
   H+ + H2O + 2 5 Diamino 6 hydroxy 4 5 phosphoribosylamino pyrimidine → 5-Amino-6-(5'-phosphoribosylamino)uracil + Ammonium  (cytosol)

Tetrahydrobiopterin
1. 6,7-dihydropteridine reductase (DHPR), EC 1.5.1.34
   H+ + NADH + 6,7-Dihydrobiopterin → NAD+ + Tetrahydrobiopterin  (cytosol)
   Genes: WP_066979849.1

Pyrimidine catabolism
1. Dihydrouracil dehydrogenase (NADP) (DURAD), EC 1.3.1.2
   5,6-dihydrouracil + NADP+ ⇌ H+ + NADPH + Uracil  (cytosol)
   Genes: WP_066981071.1

Methane metabolism
1. Formate dehydrogenase (FDH), EC 1.2.1.2
   Formate + NAD+ → CO2 + NADH  (cytosol)
   Genes: WP_066980401.1 and WP_066980404.1 and WP_066980409.1 and WP_066980501.1

Wood Ljungadhl Pathway
1. Formate Dehydrogenase(Ferredoxin dependent) (FDH7)
   CO2 + H+ + Ferredoxin (reduced form 4:2) → Formate + Ferredoxin (oxidized form 4:2)  (cytosol)
   Genes: WP_066988327.1

Energy Metabolism
1. Quinon:iron(III) oxidoreductase (FERIRDe)
   2 Fe3+ [extracellular space] + Ubiquinol [cytosol] → 2 Fe2+ [extracellular space] + 2 H+ [extracellular space] + Ubiquinone [cytosol]
2. NADH dehydrogenase (NADHDH)
   3 H+ [cytosol] + NADH [cytosol] + Ubiquinone [cytosol] → NAD+ [cytosol] + 2 H+ [extracellular space] + Ubiquinol [cytosol]
   Genes: WP_066986939.1

Galactose metabolism
1. Galactose 1 phosphate uridylyltransferase (GALT), EC 2.7.7.64
   Alpha-D-Galactose 1-phosphate + H+ + UTP ⇌ Diphosphate + UDPgalactose  (cytosol)

One carbon pool by folate
1. Glycine cleavage complex (GCCb), EC 2.1.2.10
   5,6,7,8-Tetrahydrofolate + S Aminomethyldihydrolipoylprotein → 5,10-Methylenetetrahydrofolate + Ammonium + Dihydrolipolprotein  (cytosol)

Glucan Metabolism
1. Glucan hydrolysis by beta-1,4- and beta-1,3 glucosidase (GLS)
   3 H2O + Beta-1,3/1,4-glucan (Barley, n=4, Glc beta1->3,4 Glc) → 4 D-Glucose  (cytosol)
   Genes: WP_066979480.1
2. Glucan hydrolysis by beta-1,4- and beta-1,3 glucosidase (GLS2)
   5 H2O + Beta-1,3/1,4-glucan (Barley, n=6, Glc beta1->3,4 Glc) → 6 D-Glucose  (cytosol)
   Genes: WP_066979480.1

Glyoxylate Metabolism
1. Glyoxalate carboligase (GLXCL), EC 4.1.1.47
   2 Glyoxylate + H+ → 2-Hydroxy-3-oxopropanoate + CO2  (cytosol)
2. Glycolate dehydrogenase (NAD) (GLYCLTDx), EC 1.1.1.79
   Glyoxylate + H+ + NADH → Glycolate + NAD+  (cytosol)
   Genes: WP_066978054.1

Glyoxylate and dicarboxylate metabolism
1. Glycolate oxidase (GLYCTO1), EC 1.1.3.15
   Glycolate + O2 → Glyoxylate + Hydrogen peroxide  (cytosol)
   Genes: WP_066981261.1
2. Glycine oxidase (GLYO1), EC 1.4.3.19, 1.4.3.3
   Glycine + H2O + O2 → Glyoxylate + Hydrogen peroxide + Ammonium  (cytosol)
   Genes: WP_066981449.1

Calvin cycle/Pentose phosphate pathway
1. Glyoxalase I; Ni-dependent (GLYOX_1), EC 4.4.1.5
   (R)-S-Lactoylglutathione ⇌ Reduced glutathione + Methylglyoxal  (cytosol)
   Genes: WP_066985069.1

Glutathione metabolism
1. Glutathione peridoxase (GTHPi), EC 1.11.1.9
   2 Reduced glutathione + Hydrogen peroxide → Oxidized glutathione + 2 H2O  (cytosol)
   Genes: WP_066979513.1

Butanoate metabolism
1. HCO3 equilibration reaction (HCO3E), EC 4.2.1.1
   CO2 + H2O ⇌ H+ + Bicarbonate  (cytosol)
   Genes: WP_066977438.1 or WP_066979987.1 or WP_066980335.1 or WP_066981915.1 or WP_066983288.1 (can also be spontaneous)

Tyrosine metabolism
1. 2-hydroxyhepta-2,4-diene-1,7-dioate isomerase (HHDDI)
   2-Hydroxyhepta-2-4-dienedioate ⇌ 2-Oxohept-3-ene-1,7-dioate  (cytosol)
   Genes: WP_066985468.1
2. 2-oxo-hept-3-ene-1,7-dioate hydratase (OHEDH), EC 4.2.1.-
   H2O + 2-Oxohept-3-ene-1,7-dioate → 2,4-Dihydroxyhept-2-enedioate  (cytosol)

Citrate cycle (TCA cycle)
1. Isocitrate dehydrogenase (NAD) (ICDHx), EC 1.1.1.41
   Isocitrate + NAD+ ⇌ 2-Oxoglutarate + CO2 + NADH  (cytosol)
   Genes: WP_066987561.1

Anaplerotic Pathway
1. Lactate dehydrogenase (LACD)
   Menaquinol 8 + 2 Pyruvate + Dihydrolipoyl carrier protein LarG ⇌ 2 D-Lactate + Menaquinone 8 + Lipoyl carrier protein LarG  (cytosol)

Laminarine Metabolism
1. Laminaribiase (LMN2)
   H2O + Laminaribiose → 2 D-Glucose  (cytosol)
   Genes: WP_066979480.1

Fructose and mannose metabolism
1. Mannose 1 phosphate guanylyltransferase (MAN1PT), EC 2.7.7.13
   GTP + H+ + D-Mannose 1-phosphate → GDP-D-mannose + Diphosphate  (cytosol)
   Genes: WP_066986478.1
2. D sorbitol dehydrogenase  D fructose producing (SBTD_D2), EC 1.1.1.15
   NAD+ + D-Sorbitol → D-Fructose + H+ + NADH  (cytosol)
   Genes: WP_066983080.1

Nucleotide Metabolism
1. 5-Methylcytosine aminohydrolase (MCSNAH), EC 3.5.4.1
   H+ + H2O + 5-Methylcytosine ⇌ Ammonium + Thymine  (cytosol)
   Genes: WP_066979376.1

Polyprenyl Metabolism
1. 2C-methyl-D-erythritol 2,4 cyclodiphosphate dehydratase (MECDPDH)
   2-C-methyl-D-erythritol 2,4-cyclodiphosphate + H+ → 1-hydroxy-2-methyl-2-(E)-butenyl 4-diphosphate + H2O  (cytosol)
   Genes: WP_066983391.1

Membrane bioenergetics
1. NADH dehydrogenase  Menaquinone 7  no proton (NADH4)
   H+ + NADH + Menaquinone 7 → NAD+ + Menaquinol 7  (cytosol)
   Genes: WP_066984983.1
2. Nitrate reductase (NTR3B)
   2 H+ [cytosol] + Nitrate [cytosol] + Menaquinol 7 [cytosol] → H2O [cytosol] + Nitrite [cytosol] + 2 H+ [extracellular space] + Menaquinone 7 [cytosol]

Other
1. Ammomnium proton dissociation (NH3c)
   H+ + Ammonia ⇌ Ammonium  (cytosol)
   Genes: none (spontaneous)

Biomass and maintenance functions
1. Nucleoside-triphosphatase (ATP) (NTP1), EC 3.6.4.9
   ATP + H2O → ADP + H+ + Phosphate  (cytosol)
   Genes: WP_066976823.1 or WP_066978824.1 or WP_066978856.1
2. ATP maintenance requirement (ATPM), EC 3.6.1.15, 3.6.1.3, 3.6.1.5
   ATP + H2O → ADP + H+ + Phosphate  (cytosol)
   Genes: none (spontaneous)

Nitrite metabolism
1. NTRARz
   Nitrate + Reduced thioredoxin → H2O + Nitrite + Oxidized thioredoxin  (cytosol)
   Genes: WP_066980981.1

Aromatic Acid Breakdown
1. Phenylacetic acid transport via outer membrane porin (PACt1)
   Phenylacetic acid [extracellular space] ⇌ Phenylacetic acid [periplasm]
   Genes: WP_066985188.1

Gluconeogenesis
1. Pyruvate dehydrogenase (lipoamide) (PDHa), EC 1.2.4.1
   H+ + Pyruvate + Lipoamide → CO2 + S-Acetyldihydrolipoamide  (cytosol)
   Genes: WP_066985044.1
2. Pyruvate dehydrogenase (dihydrolipoamide) reversible (PDHbr), EC 2.3.1.12
   CoA + S-Acetyldihydrolipoamide ⇌ Acetyl-CoA + Dihydrolipoamide  (cytosol)
   Genes: WP_066985041.1

Homogentisate Pathway
1. L-Phenylalanine,tetrahydrobiopterin:oxygen oxidoreductase (4-hydroxylating) Phenylalanine, tyrosine and tryptophan biosynthesis EC:1.14.16.1 (PHETHPTOX)
   O2 + L-Phenylalanine + Tetrahydrobiopterin → H2O + L-Tyrosine + 6,7-Dihydrobiopterin  (cytosol)

Respiration
1. Polyphosphate kinase (PPK2r)
   ATP + Diphosphate → ADP + Inorganic triphosphate  (cytosol)
   Genes: WP_066977612.1 or WP_066982014.1
2. Polyphosphate kinase (PPKr)
   ATP + Phosphate → ADP + Diphosphate  (cytosol)
   Genes: WP_066982014.1

Putative Transporters
1. 3-phenylpropionate transport via proton symport, reversible (PPPNt2r)
   H+ [extracellular space] + Phenylpropanoate [extracellular space] ⇌ H+ [cytosol] + Phenylpropanoate [cytosol]
   Genes: WP_083960497.1

Nucleotides
1. Sulfate adenylyltransferase (SADT), EC 2.7.7.4
   ATP + H+ + Sulfate → Adenosine 5'-phosphosulfate + Diphosphate  (cytosol)
   Genes: WP_066981903.1 and WP_066981909.1

Secondary transporters
1. D sorbitol transport in via proton symport (SBTt2)
   H+ [extracellular space] + D-Sorbitol [extracellular space] → H+ [cytosol] + D-Sorbitol [cytosol]

Glycogen and sucrose metabolism
1. Sucrose phosphate synthase (SPS), EC 2.4.1.14
   D-Fructose 6-phosphate + UDPglucose → H+ + Sucrose 6-phosphate + UDP  (cytosol)
   Genes: WP_066981789.1
2. Sucrose-phosphate phosphatase (SPP), EC 3.1.3.24
   H2O + Sucrose 6-phosphate → Phosphate + Sucrose  (cytosol)
   Genes: WP_066981787.1

Alanine, aspartate and glutamate metabolism
1. Serine-pyruvate aminotransferase (SPTc), EC 2.6.1.51
   Pyruvate + L-Serine ⇌ L-Alanine + Hydroxypyruvate  (cytosol)
   Genes: WP_066981564.1

FUM transport
1. Succinate:fumarate antiporter (SUCFUMt)
   Succinate [cytosol] + Fumarate [extracellular space] ⇌ Fumarate [cytosol] + Succinate [extracellular space]

Phosphate and sulfur
1. Sulfite reductase  NADPH2 (SULR_1), EC 1.8.1.2
   4 H+ + 3 NADPH + Sulfite → 3 H2O + Hydrogen sulfide + 3 NADP+  (cytosol)
   Genes: WP_066978957.1

Cofactor and Prosthetic Group Metabolism
1. Hydrogen peroxide reductase (thioredoxin) (THIORDXi), EC 1.11.1.16
   Hydrogen peroxide + Reduced thioredoxin → 2 H2O + Oxidized thioredoxin  (cytosol)
   Genes: WP_066985218.1 and WP_066987476.1

Thiamine metabolism
1. Thiaminase (TMN), EC 3.5.99.2
   H2O + Thiamin → 4-Amino-5-hydroxymethyl-2-methylpyrimidine + 4-Methyl-5-(2-hydroxyethyl)-thiazole + H+  (cytosol)

Tryptophan metabolism
1. Tryptophan transaminase (TRPTA), EC 2.6.1.27
   2-Oxoglutarate + L-Tryptophan ⇌ L-Glutamate + Indolepyruvate  (cytosol)
   Genes: WP_066982543.1

Xylan Metabolism
1. Exo-xylosidase (XYLOS2)
   2 H2O + Xylotriose ⇌ 3 D-Xylose  (cytosol)
   Genes: WP_066979480.1
2. Exo-xylosidase (XYLOS3)
   H2O + Xylobiose ⇌ 2 D-Xylose  (cytosol)
   Genes: WP_066979480.1